Organism: Anthoceros agrestis
Source: MapMan bin assignment (PLAZA 5.0)

Genes assigned to this bin (3):
- AagrBONN_evm.TU.Sc2ySwM_344.90
- AagrBONN_evm.TU.Sc2ySwM_362.1773
- AagrBONN_evm.TU.Sc2ySwM_368.3154

MapMan bin: Protein biosynthesis > ribosome biogenesis > small ribosomal subunit (SSU) > SSU processome > pre-40S ribosomal subunit nuclear assembly > MPP10 module > assembly factor (Imp3)
Identifier: 17.1.3.2.1.1.1
Parent bin: Protein biosynthesis > ribosome biogenesis > small ribosomal subunit (SSU) > SSU processome > pre-40S ribosomal subunit nuclear assembly > MPP10 module
